Cryptococcus neoformans var. grubii H99 (sysyboom/iCNG99): Atrazine degradation
Organism: Cryptococcus neoformans
4 reactions and 2 genes.

1. Urea:carbon-dioxide ligase (ADP-forming), EC 6.3.4.6
   Urea + HCO3- + ATP -> Urea-1-carboxylate + Orthophosphate + H+ + ADP  (cytoplasm)
   Genes: CNAG_07944
   Note: homology;annotation

2. urea-1-carboxylate amidohydrolase, EC 3.5.1.54
   Urea-1-carboxylate + H2O + 3 H+ -> 2 CO2 + 2 Ammonia  (cytoplasm)
   Genes: CNAG_07944

3. Urea amidohydrolase, EC 3.5.1.5
   Urea + H2O + 2 H+ -> CO2 + 2 Ammonia  (cytoplasm)
   Genes: CNAG_05540
   Note: homology;annotation;merlin

4. R12335_c
   H+ + 1-Carboxybiuret -> CO2 + Biuret  (cytoplasm)
   Note: homology;merlin

Genes: CNAG_07944, CNAG_05540